Pathway: valsartan pharmacodynamics pathway
Species: Chlorocebus sabaeus
Database: Rat Genome Database Pathway Ontology annotations
Description: The pathway of valsartan-target interaction and of the biochemical or physiological responses to drug. The drug is an antagonist of the angiotensin II receptor type 1. Genetic variations can cause differences in the response of the organism to the drug.
Identifier: PW:0001689
Parent terms: is a valsartan drug pathway
Evidence codes: ISO sequence orthology

Genes annotated directly (3):
- AGT (angiotensinogen): ISO from SMPDB
- REN (renin): ISO from SMPDB
- AGTR1 (angiotensin II receptor type 1): ISO from SMPDB
